2754044.3 (emmamglass/ProbioticsAndWomensHealth): Folate biosynthesis
Organism: Centipeda timonae
14 reactions and 20 genes.
The model file names no subsystems; reactions are grouped by the subsystem or pathway that their identifiers have in BiGG, VMH, KEGG or MetaCyc, so a group may be only a fragment of its pathway.
Gene identifiers with a prefix, such as aman:B6F84_10815, appear to be sequence matches in KEGG and can belong to other species.

1. Molybdenum Cofactor Biosynthesis Protein 1 (rxn24829_c), EC 4.1.99.18
   H2O + GTP => 8-amino-2,12,12-trihydroxy-4,4a,5a,6,9,10,11,11a,12,12a-decahydro-[1,3,2]dioxaphosphinino[4',5':5,6]pyrano[3,2-g]pteridine 2-oxide + PPi + H+  (cytosol)
   Genes: aman:B6F84_10815 or mig:Metig_1758 or selt:BCS37_01630 or syw:SYNW2460 or mana:MAMMFC1_01066 or thg:TCELL_1325 or mbu:Mbur_0301 or tag:Tagg_0613 or hcv:FTV88_2809

2. 7-carboxy-7-carbaguanine:ammonia ligase (ADP-forming) (rxn16824_c), EC 6.3.4.20
   2-amino-4-oxo-4,7-dihydro-3H-pyrrolo[2,3-d]pyrimidine-5-carboxylate + ATP + NH3 => 7-Cyano-7-deazaguanine + H2O + ADP + Phosphate + H+  (cytosol)
   Genes: selt:BCS37_04400

3. Gtp 8,9-Hydrolase (rxn00302_c), EC 3.5.4.16
   H2O + GTP => Formamidopyrimidine nucleoside triphosphate + H+  (cytosol)
   Genes: selt:BCS37_04405 or selt:BCS37_03830 or fnf:BSQ88_09570

4. Formamidopyrimidine Nucleoside Triphosphate Amidohydrolase (rxn03419_c), EC 3.5.4.16
   H2O + Formamidopyrimidine nucleoside triphosphate <=> 2,5-Diaminopyrimidine nucleoside triphosphate + Formate + H+  (cytosol)
   Genes: selt:BCS37_04405 or selt:BCS37_03830 or fnf:BSQ88_09570

5. 2,5-Diaminopyrimidine Nucleoside Triphosphate Mutase (rxn03421_c), EC 3.5.4.16
   2,5-Diaminopyrimidine nucleoside triphosphate <=> 2,5-Diamino-6-(5'-triphosphoryl-3',4'-trihydroxy-2'-oxopentyl)- amino-4-oxopyrimidine  (cytosol)
   Genes: selt:BCS37_04405 or selt:BCS37_03830 or fnf:BSQ88_09570

6. 2-Amino-4-Hydroxy-6-(Erythro-1,2,3-Trihydroxypropyl) Dihydropteridine Triphosphate Hydrolase (rxn03174_c), EC 3.5.4.16
   2,5-Diamino-6-(5'-triphosphoryl-3',4'-trihydroxy-2'-oxopentyl)- amino-4-oxopyrimidine => H2O + 7,8-Dihydroneopterin 3'-triphosphate  (cytosol)
   Genes: selt:BCS37_04405 or selt:BCS37_03830 or fnf:BSQ88_09570

7. 2-Amino-4-Hydroxy-6-(Erythro-1,2,3-Trihydroxypropyl) Dihydropteridine Triphosphate Phosphohydrolase (Alkaline Optimum) (rxn03167_c), EC 3.1.3.1
   7,8-Dihydroneopterin 3'-triphosphate + 3 H2O => Dihydroneopterin + 3 Phosphate + 2 H+  (cytosol)
   Genes: bac:BamMC406_4384 or llm:llmg_1854

8. Dihydroneopterin Aldolase (rxn30368_c), EC 4.1.2.25
   Dihydroneopterin <=> Glycolaldehyde + 6-hydroxymethyl dihydropterin  (cytosol)
   Genes: selo:AXE86_01990

9. 2-Amino-4-hydroxy-6-hydroxymethyl-7,8-dihydropteridine:4- (rxn30369_c), EC 2.5.1.15
   6-hydroxymethyl dihydropterin + ABEE <=> H2O + Dihydropteroate  (cytosol)
   Genes: sele:ADJ74_07540

10. 7,8-dihydrofolate synthetase (rxn19488_c), EC 6.3.2.12, 6.3.2.17
   Dihydropteroate + ATP + L-Glutamate => Dihydrofolate + ADP + Phosphate + H+  (cytosol)
   Genes: selt:BCS37_09530

11. 2-amino-4-hydroxy-6-hydroxymethyldihydropteridine diphosphokinase (rxn30396_c), EC 2.7.6.3
   ATP + 6-hydroxymethyl dihydropterin <=> AMP + 2 H+ + 2-Amino-4-hydroxy-6-hydroxymethyl-7-8-dihydropteridinediphosphate  (cytosol)
   Genes: selt:BCS37_03845

12. (2-amino-4-hydroxy-7,8-dihydropteridin-6-yl)methyl-diphosphate:4-aminobenzoate 2-amino-4-hydroxydihydropteridine-6-methenyltransferase (rxn30380_c), EC 2.5.1.15
   ABEE + 2-Amino-4-hydroxy-6-hydroxymethyl-7-8-dihydropteridinediphosphate => PPi + Dihydropteroate  (cytosol)
   Genes: sele:ADJ74_07540

13. 2-Amino-4-Hydroxy-6-(Erythro-1,2,3-Trihydroxypropyl) Dihydropteridine Triphosphate Lyase (rxn02986_c), EC 4.2.3.12
   7,8-Dihydroneopterin 3'-triphosphate <=> Triphosphate + 6-Pyruvoyltetrahydropterin  (cytosol)
   Genes: selt:BCS37_04310

14. 7,8-Dihydroneopterin 3'-Triphosphate Acetaldehyde-Lyase (6-Carboxy-5,6,7,8-Tetrahydropterin And Triphosphate-Forming) (rxn16806_c), EC 4.1.2.50
   H2O + 7,8-Dihydroneopterin 3'-triphosphate <=> 2-amino-4-oxo-3,4,5,6,7,8-hexahydropteridine-6-carboxylate + H+ + Acetaldehyde + Triphosphate  (cytosol)
   Genes: selt:BCS37_04310